Organism: Spirodela polyrhiza
Source: MapMan bin assignment (PLAZA 5.0)

MnmA pathway (1):
Spipo3G0096600

GTPase (1):
Spipo15G0008800

MapMan bin: RNA processing > organelle machinery > RNA modification > tRNA modification
Identifier: 16.11.3.1
Parent bin: RNA processing > organelle machinery > RNA modification
Child terms with annotated genes: RNA processing > organelle machinery > RNA modification > tRNA modification > MnmA pathway (1); RNA processing > organelle machinery > RNA modification > tRNA modification > GTPase (TrmE) (1)
